Pentose phosphate pathway in unclassified Flavonifractor (metagenomic species pangenome msp_0958)
Subsystem of Gut microbiome atlas model msp_0958, a genome-scale metabolic model of unclassified Flavonifractor (metagenomic species pangenome msp_0958). It holds 16 reactions.
The model file names no subsystems; reactions are grouped by the subsystem or pathway that their identifiers have in BiGG, VMH, KEGG or MetaCyc, so a group may be only a fragment of its pathway.

1. ATP:D-ribose 5-phosphotransferase (rxn00772), EC 2.7.1.15
   ATP + D-Ribose → ADP + ribose-5-phosphate  (cytosol)

2. ATP:D-ribose-5-phosphate pyrophosphotransferase (rxn00770), EC 2.7.6.1
   ATP + ribose-5-phosphate → AMP + PRPP  (cytosol)

3. D-Ribose-5-phosphate ketol-isomerase (rxn00777), EC 5.3.1.6
   ribose-5-phosphate ⇌ D-Ribulose5-phosphate  (cytosol)

4. D-Ribulose-5-phosphate 3-epimerase (rxn01116), EC 5.1.3.1
   D-Ribulose5-phosphate ⇌ D-Xylulose5-phosphate  (cytosol)

5. D-Xylulose 5-phosphate D-glyceraldehyde-3-phosphate-lyase (rxn01187), EC 4.1.2.9
   Phosphate + H+ + D-Xylulose5-phosphate → H2O + Glyceraldehyde3-phosphate + Acetylphosphate  (cytosol)

6. 2-Deoxy-D-ribose-5-phosphate acetaldehyde-lyase (rxn00784), EC 4.1.2.4
   deoxyribose-5-phosphate ⇌ Acetaldehyde + Glyceraldehyde3-phosphate  (cytosol)

7. Sedoheptulose-7-phosphate:D-glyceraldehyde-3-phosphate (rxn01200), EC 2.2.1.1
   Glyceraldehyde3-phosphate + Sedoheptulose7-phosphate → ribose-5-phosphate + D-Xylulose5-phosphate  (cytosol)

8. D-Ribose 1,5-phosphomutase (rxn00778), EC 5.4.2.2, 5.4.2.7
   Ribose 1-phosphate ⇌ ribose-5-phosphate  (cytosol)

9. 2-dehydro-3-deoxy-D-gluconate-6-phosphate (rxn03884), EC 4.1.2.14
   2-Keto-3-deoxy-6-phosphogluconate ⇌ Pyruvate + Glyceraldehyde3-phosphate  (cytosol)

10. D-arabino-3-Hexulose 6-phosphate formaldehyde-lyase (rxn03643), EC 4.1.2.-
   Formaldehyde + D-Ribulose5-phosphate → D-arabino-6-Phospho-hex-3-ulose  (cytosol)

11. beta-D-Glucose:NAD+ 1-oxoreductase (rxn01108), EC 1.1.1.47
   NAD + beta-D-Glucose ⇌ NADH + H+ + Gluconolactone  (cytosol)

12. beta-D-Glucose:NADP+ 1-oxoreductase (rxn01109), EC 1.1.1.47
   NADP + beta-D-Glucose ⇌ NADPH + H+ + Gluconolactone  (cytosol)

13. ATP:2-dehydro-3-deoxy-D-gluconate 6-phosphotransferase (rxn01123), EC 2.7.1.45
   ATP + 2-keto-3-deoxygluconate → ADP + 2-Keto-3-deoxy-6-phosphogluconate  (cytosol)

14. D-gluconate:NADP+ oxidoreductase (rxn01277), EC 1.1.1.215
   NADPH + H+ + 2-Dehydro-D-gluconate → NADP + GLCN  (cytosol)

15. 6-Phospho-D-glucono-1,5-lactone lactonohydrolase (rxn01476), EC 3.1.1.31
   H2O + 6-phospho-D-glucono-1-5-lactone → H+ + 6-Phospho-D-gluconate  (cytosol)

16. glycerate kinase (rxn08647), EC 2.7.1.31
   ATP + Glycerate → ADP + 2-Phospho-D-glycerate  (cytosol)